# LOC103829028 targets (part 3 of 3)

Organism: Brassica rapa
Source: PlantRegMap

Genes with the motif in their promoter, continued:
LOC103860007, LOC103860014, LOC103860037, LOC103860039, LOC103860065, LOC103860073, LOC103860081, LOC103860084, LOC103860106, LOC103860142, LOC103860151, LOC103860154, LOC103860155, LOC103860158, LOC103860166, LOC103860170, LOC103860172, LOC103860174, LOC103860182, LOC103860312, LOC103860319, LOC103860330, LOC103860359, LOC103860366, LOC103860386,
LOC103860407, LOC103860413, LOC103860438, LOC103860443, LOC103860458, LOC103860479, LOC103860480, LOC103860528, LOC103860557, LOC103860558, LOC103860562, LOC103860573, LOC103860589, LOC103860611, LOC103860626, LOC103860632, LOC103860633, LOC103860635, LOC103860637, LOC103860644, LOC103860646, LOC103860656, LOC103860657, LOC103860660, LOC103860691,
LOC103860697, LOC103860716, LOC103860749, LOC103860771, LOC103860777, LOC103860778, LOC103860803, LOC103860812, LOC103860822, LOC103860826, LOC103860837, LOC103860878, LOC103860907, LOC103860908, LOC103860932, LOC103860950, LOC103860955, LOC103860978, LOC103861038, LOC103861040, LOC103861071, LOC103861075, LOC103861077, LOC103861084, LOC103861085,
LOC103861107, LOC103861110, LOC103861112, LOC103861113, LOC103861118, LOC103861136, LOC103861139, LOC103861160, LOC103861172, LOC103861181, LOC103861182, LOC103861214, LOC103861234, LOC103861244, LOC103861245, LOC103861246, LOC103861247, LOC103861282, LOC103861290, LOC103861294, LOC103861314, LOC103861347, LOC103861350, LOC103861382, LOC103861410,
LOC103861412, LOC103861416, LOC103861417, LOC103861426, LOC103861480, LOC103861510, LOC103861518, LOC103861521, LOC103861535, LOC103861536, LOC103861542, LOC103861568, LOC103861569, LOC103861572, LOC103861600, LOC103861614, LOC103861618, LOC103861619, LOC103861630, LOC103861634, LOC103861688, LOC103861699, LOC103861735, LOC103861747, LOC103861755,
LOC103861763, LOC103861764, LOC103861799, LOC103861832, LOC103861859, LOC103861876, LOC103861889, LOC103861891, LOC103861911, LOC103861930, LOC103861949, LOC103861952, LOC103862001, LOC103862009, LOC103862015, LOC103862024, LOC103862030, LOC103862037, LOC103862094, LOC103862112, LOC103862120, LOC103862126, LOC103862129, LOC103862136, LOC103862140,
LOC103862163, LOC103862165, LOC103862172, LOC103862228, LOC103862233, LOC103862248, LOC103862267, LOC103862272, LOC103862295, LOC103862307, LOC103862316, LOC103862325, LOC103862326, LOC103862351, LOC103862368, LOC103862372, LOC103862411, LOC103862412, LOC103862420, LOC103862425, LOC103862448, LOC103862481, LOC103862490, LOC103862498, LOC103862536,
LOC103862544, LOC103862549, LOC103862582, LOC103862613, LOC103862617, LOC103862621, LOC103862637, LOC103862644, LOC103862645, LOC103862679, LOC103862705, LOC103862709, LOC103862717, LOC103862719, LOC103862730, LOC103862748, LOC103862749, LOC103862768, LOC103862769, LOC103862770, LOC103862774, LOC103862775, LOC103862788, LOC103862790, LOC103862828,
LOC103862853, LOC103862879, LOC103862888, LOC103862891, LOC103862892, LOC103862917, LOC103862927, LOC103862928, LOC103862937, LOC103862963, LOC103862969, LOC103862997, LOC103862998, LOC103863020, LOC103863044, LOC103863063, LOC103863082, LOC103863090, LOC103863092, LOC103863096, LOC103863124, LOC103863131, LOC103863157, LOC103863158, LOC103863195,
LOC103863223, LOC103863245, LOC103863267, LOC103863277, LOC103863289, LOC103863298, LOC103863311, LOC103863315, LOC103863340, LOC103863359, LOC103863363, LOC103863374, LOC103863384, LOC103863405, LOC103863420, LOC103863423, LOC103863424, LOC103863425, LOC103863426, LOC103863427, LOC103863428, LOC103863467, LOC103863483, LOC103863485, LOC103863495,
LOC103863504, LOC103863507, LOC103863545, LOC103863592, LOC103863604, LOC103863613, LOC103863636, LOC103863637, LOC103863649, LOC103863651, LOC103863668, LOC103863681, LOC103863685, LOC103863746, LOC103863757, LOC103863768, LOC103863796, LOC103863807, LOC103863808, LOC103863853, LOC103863868, LOC103863874, LOC103863920, LOC103863944, LOC103863979,
LOC103863996, LOC103863997, LOC103864014, LOC103864015, LOC103864032, LOC103864054, LOC103864070, LOC103864086, LOC103864088, LOC103864093, LOC103864106, LOC103864119, LOC103864129, LOC103864139, LOC103864160, LOC103864168, LOC103864169, LOC103864199, LOC103864215, LOC103864216, LOC103864252, LOC103864255, LOC103864256, LOC103864260, LOC103864263,
LOC103864265, LOC103864270, LOC103864288, LOC103864291, LOC103864292, LOC103864295, LOC103864305, LOC103864310, LOC103864320, LOC103864337, LOC103864343, LOC103864351, LOC103864356, LOC103864373, LOC103864389, LOC103864394, LOC103864421, LOC103864425, LOC103864440, LOC103864484, LOC103864509, LOC103864521, LOC103864558, LOC103864596, LOC103864672,
LOC103864677, LOC103864679, LOC103864688, LOC103864699, LOC103864719, LOC103864740, LOC103864743, LOC103864750, LOC103864765, LOC103864783, LOC103864796, LOC103864799, LOC103864840, LOC103864842, LOC103864851, LOC103864853, LOC103864854, LOC103864859, LOC103864873, LOC103864885, LOC103864899, LOC103864943, LOC103864952, LOC103864969, LOC103865027,
LOC103865044, LOC103865051, LOC103865085, LOC103865113, LOC103865128, LOC103865151, LOC103865156, LOC103865160, LOC103865165, LOC103865170, LOC103865212, LOC103865215, LOC103865226, LOC103865246, LOC103865249, LOC103865282, LOC103865283, LOC103865311, LOC103865320, LOC103865340, LOC103865395, LOC103865400, LOC103865413, LOC103865421, LOC103865422,
LOC103865431, LOC103865433, LOC103865434, LOC103865438, LOC103865457, LOC103865477, LOC103865481, LOC103865484, LOC103865513, LOC103865530, LOC103865542, LOC103865559, LOC103865567, LOC103865588, LOC103865589, LOC103865626, LOC103865643, LOC103865652, LOC103865677, LOC103865681, LOC103865682, LOC103865697, LOC103865704, LOC103865722, LOC103865723,
LOC103865728, LOC103865740, LOC103865746, LOC103865747, LOC103865757, LOC103865764, LOC103865774, LOC103865786, LOC103865799, LOC103865803, LOC103865810, LOC103865819, LOC103865828, LOC103865833, LOC103865835, LOC103865855, LOC103865863, LOC103865906, LOC103865917, LOC103865927, LOC103865936, LOC103865949, LOC103865964, LOC103865978, LOC103865985,
LOC103865991, LOC103866013, LOC103866030, LOC103866074, LOC103866102, LOC103866103, LOC103866115, LOC103866117, LOC103866118, LOC103866131, LOC103866143, LOC103866152, LOC103866175, LOC103866177, LOC103866207, LOC103866208, LOC103866241, LOC103866252, LOC103866274, LOC103866282, LOC103866301, LOC103866309, LOC103866326, LOC103866329, LOC103866347,
LOC103866359, LOC103866360, LOC103866362, LOC103866365, LOC103866366, LOC103866374, LOC103866383, LOC103866388, LOC103866406, LOC103866410, LOC103866420, LOC103866431, LOC103866446, LOC103866451, LOC103866460, LOC103866464, LOC103866480, LOC103866495, LOC103866496, LOC103866501, LOC103866504, LOC103866522, LOC103866532, LOC103866538, LOC103866547,
LOC103866559, LOC103866579, LOC103866593, LOC103866607, LOC103866609, LOC103866620, LOC103866654, LOC103866672, LOC103866680, LOC103866682, LOC103866694, LOC103866697, LOC103866700, LOC103866710, LOC103866712, LOC103866714, LOC103866759, LOC103866760, LOC103866768, LOC103866772, LOC103866774, LOC103866783, LOC103866795, LOC103866814, LOC103866819,
LOC103866841, LOC103866853, LOC103866854, LOC103866857, LOC103866875, LOC103866896, LOC103866897, LOC103866906, LOC103866907, LOC103866930, LOC103866931, LOC103866935, LOC103866950, LOC103866961, LOC103866964, LOC103866967, LOC103866981, LOC103866988, LOC103866990, LOC103867008, LOC103867038, LOC103867039, LOC103867055, LOC103867058, LOC103867071,
LOC103867082, LOC103867103, LOC103867114, LOC103867115, LOC103867130, LOC103867155, LOC103867174, LOC103867175, LOC103867182, LOC103867184, LOC103867185, LOC103867212, LOC103867272, LOC103867307, LOC103867308, LOC103867310, LOC103867324, LOC103867345, LOC103867378, LOC103867391, LOC103867396, LOC103867435, LOC103867469, LOC103867470, LOC103867471,
LOC103867502, LOC103867518, LOC103867519, LOC103867521, LOC103867525, LOC103867559, LOC103867561, LOC103867581, LOC103867589, LOC103867618, LOC103867627, LOC103867629, LOC103867633, LOC103867691, LOC103867700, LOC103867715, LOC103867720, LOC103867734, LOC103867746, LOC103867755, LOC103867765, LOC103867767, LOC103867792, LOC103867812, LOC103867816,
LOC103867818, LOC103867839, LOC103867845, LOC103867877, LOC103867900, LOC103867930, LOC103867948, LOC103867968, LOC103868049, LOC103868064, LOC103868071, LOC103868078, LOC103868110, LOC103868135, LOC103868138, LOC103868152, LOC103868153, LOC103868190, LOC103868191, LOC103868195, LOC103868198, LOC103868199, LOC103868233, LOC103868237, LOC103868259,
LOC103868285, LOC103868307, LOC103868335, LOC103868359, LOC103868360, LOC103868364, LOC103868372, LOC103868377, LOC103868378, LOC103868382, LOC103868390, LOC103868409, LOC103868442, LOC103868471, LOC103868496, LOC103868498, LOC103868499, LOC103868500, LOC103868521, LOC103868545, LOC103868550, LOC103868558, LOC103868567, LOC103868588, LOC103868595,
LOC103868607, LOC103868608, LOC103868617, LOC103868618, LOC103868622, LOC103868629, LOC103868649, LOC103868663, LOC103868671, LOC103868680, LOC103868691, LOC103868710, LOC103868719, LOC103868731, LOC103868736, LOC103868746, LOC103868757, LOC103868759, LOC103868760, LOC103868775, LOC103868789, LOC103868792, LOC103868793, LOC103868841, LOC103868847,
LOC103868865, LOC103868869, LOC103868911, LOC103868920, LOC103868928, LOC103868936, LOC103868939, LOC103868945, LOC103868950, LOC103868951, LOC103868969, LOC103868982, LOC103868987, LOC103869016, LOC103869018, LOC103869034, LOC103869042, LOC103869046, LOC103869084, LOC103869093, LOC103869103, LOC103869122, LOC103869148, LOC103869215, LOC103869240,
LOC103869257, LOC103869265, LOC103869284, LOC103869352, LOC103869362, LOC103869377, LOC103869407, LOC103869409, LOC103869412, LOC103869413, LOC103869420, LOC103869449, LOC103869472, LOC103869478, LOC103869479, LOC103869480, LOC103869482, LOC103869483, LOC103869485, LOC103869489, LOC103869490, LOC103869498, LOC103869514, LOC103869530, LOC103869531,
LOC103869532, LOC103869545, LOC103869547, LOC103869566, LOC103869567, LOC103869578, LOC103869595, LOC103869598, LOC103869601, LOC103869612, LOC103869626, LOC103869652, LOC103869657, LOC103869664, LOC103869685, LOC103869694, LOC103869699, LOC103869709, LOC103869718, LOC103869719, LOC103869737, LOC103869740, LOC103869793, LOC103869796, LOC103869815,
LOC103869821, LOC103869852, LOC103869868, LOC103869869, LOC103869882, LOC103869884, LOC103869897, LOC103869914, LOC103869918, LOC103869929, LOC103869944, LOC103869950, LOC103869991, LOC103870004, LOC103870023, LOC103870037, LOC103870046, LOC103870063, LOC103870067, LOC103870069, LOC103870088, LOC103870104, LOC103870130, LOC103870152, LOC103870184,
LOC103870195, LOC103870207, LOC103870208, LOC103870222, LOC103870223, LOC103870240, LOC103870252, LOC103870253, LOC103870254, LOC103870261, LOC103870262, LOC103870264, LOC103870293, LOC103870294, LOC103870305, LOC103870307, LOC103870308, LOC103870345, LOC103870348, LOC103870351, LOC103870366, LOC103870375, LOC103870424, LOC103870425, LOC103870442,
LOC103870443, LOC103870447, LOC103870448, LOC103870456, LOC103870457, LOC103870468, LOC103870481, LOC103870485, LOC103870491, LOC103870493, LOC103870511, LOC103870525, LOC103870528, LOC103870529, LOC103870533, LOC103870540, LOC103870542, LOC103870544, LOC103870581, LOC103870586, LOC103870596, LOC103870597, LOC103870619, LOC103870624, LOC103870633,
LOC103870637, LOC103870658, LOC103870661, LOC103870662, LOC103870666, LOC103870675, LOC103870682, LOC103870702, LOC103870706, LOC103870713, LOC103870725, LOC103870732, LOC103870739, LOC103870740, LOC103870778, LOC103870802, LOC103870806, LOC103870808, LOC103870829, LOC103870837, LOC103870852, LOC103870877, LOC103870888, LOC103870893, LOC103870894,
LOC103870895, LOC103870915, LOC103870917, LOC103870927, LOC103870929, LOC103870935, LOC103870941, LOC103870942, LOC103870955, LOC103870956, LOC103870966, LOC103870970, LOC103870973, LOC103870976, LOC103870986, LOC103870988, LOC103870995, LOC103871000, LOC103871011, LOC103871024, LOC103871029, LOC103871046, LOC103871047, LOC103871053, LOC103871069,
LOC103871073, LOC103871082, LOC103871093, LOC103871097, LOC103871109, LOC103871135, LOC103871138, LOC103871139, LOC103871146, LOC103871151, LOC103871190, LOC103871217, LOC103871228, LOC103871282, LOC103871347, LOC103871349, LOC103871357, LOC103871359, LOC103871367, LOC103871371, LOC103871373, LOC103871384, LOC103871385, LOC103871408, LOC103871418,
LOC103871434, LOC103871454, LOC103871480, LOC103871481, LOC103871492, LOC103871519, LOC103871526, LOC103871535, LOC103871542, LOC103871554, LOC103871564, LOC103871585, LOC103871589, LOC103871590, LOC103871591, LOC103871616, LOC103871618, LOC103871620, LOC103871626, LOC103871628, LOC103871642, LOC103871653, LOC103871661, LOC103871669, LOC103871691,
LOC103871700, LOC103871701, LOC103871721, LOC103871734, LOC103871740, LOC103871750, LOC103871797, LOC103871799, LOC103871813, LOC103871823, LOC103871833, LOC103871856, LOC103871858, LOC103871868, LOC103871882, LOC103871885, LOC103871886, LOC103871897, LOC103871898, LOC103871921, LOC103871955, LOC103871963, LOC103871964, LOC103872022, LOC103872035,
LOC103872038, LOC103872046, LOC103872053, LOC103872079, LOC103872080, LOC103872082, LOC103872088, LOC103872090, LOC103872122, LOC103872123, LOC103872124, LOC103872129, LOC103872137, LOC103872144, LOC103872156, LOC103872171, LOC103872195, LOC103872208, LOC103872221, LOC103872263, LOC103872275, LOC103872287, LOC103872305, LOC103872306, LOC103872313,
LOC103872315, LOC103872322, LOC103872332, LOC103872336, LOC103872338, LOC103872390, LOC103872393, LOC103872422, LOC103872442, LOC103872447, LOC103872468, LOC103872472, LOC103872473, LOC103872477, LOC103872478, LOC103872511, LOC103872518, LOC103872538, LOC103872539, LOC103872566, LOC103872567, LOC103872568, LOC103872569, LOC103872571, LOC103872577,
LOC103872580, LOC103872591, LOC103872606, LOC103872609, LOC103872613, LOC103872617, LOC103872635, LOC103872636, LOC103872658, LOC103872665, LOC103872679, LOC103872690, LOC103872705, LOC103872709, LOC103872712, LOC103872715, LOC103872717, LOC103872735, LOC103872745, LOC103872752, LOC103872766, LOC103872782, LOC103872804, LOC103872806, LOC103872808,
LOC103872827, LOC103872834, LOC103872835, LOC103872846, LOC103872855, LOC103872886, LOC103872887, LOC103872895, LOC103872909, LOC103872921, LOC103872927, LOC103872938, LOC103872950, LOC103872958, LOC103872970, LOC103872998, LOC103873001, LOC103873002, LOC103873014, LOC103873021, LOC103873023, LOC103873036, LOC103873038, LOC103873040, LOC103873046,
LOC103873049, LOC103873058, LOC103873088, LOC103873111, LOC103873112, LOC103873141, LOC103873170, LOC103873171, LOC103873183, LOC103873188, LOC103873196, LOC103873201, LOC103873205, LOC103873211, LOC103873221, LOC103873224, LOC103873229, LOC103873237, LOC103873246, LOC103873248, LOC103873276, LOC103873281, LOC103873303, LOC103873310, LOC103873331,
LOC103873337, LOC103873350, LOC103873356, LOC103873357, LOC103873393, LOC103873407, LOC103873416, LOC103873417, LOC103873418, LOC103873421, LOC103873452, LOC103873463, LOC103873476, LOC103873528, LOC103873540, LOC103873560, LOC103873563, LOC103873568, LOC103873577, LOC103873595, LOC103873616, LOC103873628, LOC103873639, LOC103873641, LOC103873642,
LOC103873675, LOC103873700, LOC103873710, LOC103873714, LOC103873726, LOC103873727, LOC103873735, LOC103873747, LOC103873754, LOC103873755, LOC103873760, LOC103873761, LOC103873803, LOC103873814, LOC103873828, LOC103873833, LOC103873839, LOC103873849, LOC103873859, LOC103873861, LOC103873863, LOC103873865, LOC103873870, LOC103873878, LOC103873881,
LOC103873902, LOC103873906, LOC103873923, LOC103873938, LOC103873951, LOC103873957, LOC103873976, LOC103873979, LOC103873992, LOC103874027, LOC103874029, LOC103874033, LOC103874036, LOC103874041, LOC103874042, LOC103874045, LOC103874048, LOC103874059, LOC103874085, LOC103874086, LOC103874114, LOC103874132, LOC103874137, LOC103874147, LOC103874158,
LOC103874163, LOC103874166, LOC103874169, LOC103874210, LOC103874219, LOC103874225, LOC103874226, LOC103874255, LOC103874287, LOC103874301, LOC103874313, LOC103874316, LOC103874319, LOC103874327, LOC103874337, LOC103874338, LOC103874343, LOC103874353, LOC103874363, LOC103874375, LOC103874418, LOC103874423, LOC103874426, LOC103874434, LOC103874445,
LOC103874449, LOC103874455, LOC103874464, LOC103874470, LOC103874487, LOC103874490, LOC103874510, LOC103874515, LOC103874516, LOC103874523, LOC103874525, LOC103874539, LOC103874540, LOC103874560, LOC103874564, LOC103874566, LOC103874576, LOC103874579, LOC103874586, LOC103874602, LOC103874634, LOC103874699, LOC103874726, LOC103874729, LOC103874739,
LOC103874743, LOC103874751, LOC103874756, LOC103874757, LOC103874799, LOC103874814, LOC103874830, LOC103874831, LOC103874832, LOC103874872, LOC103874878, LOC103874902, LOC103874907, LOC103874909, LOC103874914, LOC103874919, LOC103874921, LOC103874928, LOC103874938, LOC103874969, LOC103874979, LOC103874985, LOC103874992, LOC103875024, LOC103875075,
LOC103875084, LOC103875117, LOC103875140, LOC103875164, LOC103875180, LOC103875190, LOC103875220, LOC103875223, LOC103875226, LOC103875247, LOC103875251, LOC103875259, LOC103875287, LOC103875289, LOC103875290, LOC103875342, LOC103875343, LOC103875346, LOC103875353, LOC103875380, LOC103875386, LOC103875391, LOC103875394, LOC103875395, LOC103875416,
LOC103875430, LOC103875447, LOC103875451, LOC103875454, LOC103875460, TRNAA-AGC, TRNAA-CGC, TRNAA-UGC, TRNAC-GCA, TRNAD-GUC, TRNAE-CUC, TRNAE-UUC, TRNAF-GAA, TRNAG-CCC, TRNAG-GCC, TRNAG-UCC, TRNAH-GUG, TRNAK-UUU, TRNAL-AAG, TRNAL-CAG, TRNAM-CAU, TRNAN-GUU, TRNAP-AGG, TRNAP-UGG, TRNAQ-CUG,
TRNAQ-UUG, TRNAR-ACG, TRNAR-CCU, TRNAR-UCG, TRNAS-AGA, TRNAS-CGA, TRNAS-GCU, TRNAS-UGA, TRNASTOP-CUA, TRNAT-AGU, TRNAT-CGU, TRNAT-UGU, TRNAV-AAC, TRNAV-UAC, TRNAW-CCA, TRNAY-GUA
